Pathway: Glycerophospholipid metabolism - Butyrivibrio proteoclasticus
KEGG pathway bpb00564
Organism: Butyrivibrio proteoclasticus (Prokaryotes > Bacteria > Clostridia > Butyrivibrio)
Derived from the reference map by orthology, which does not show that the pathway is active here.
Class: Metabolism > Lipid metabolism

## Reactions
  Phosphatidate => CDP-diacylglycerol. CTP + Phosphatidate <=> Diphosphate + CDP-diacylglycerol (R01799, EC 2.7.7.41). Catalysed by phosphatidate cytidylyltransferase: cdsA1 (bpr_I0956).
  sn-Glycero-3-phosphocholine => sn-Glycerol 3-phosphate + Choline. sn-Glycero-3-phosphocholine + H2O <=> Choline + sn-Glycerol 3-phosphate (R01030, EC 3.1.4.46). Catalysed by glycerophosphoryl diester phosphodiesterase: bpr_I2042.
  sn-Glycerol 3-phosphate <=> Glycerone phosphate. sn-Glycerol 3-phosphate + NAD+ <=> Glycerone phosphate + NADH + H+ (R00842, EC 1.1.1.94). Catalysed by glycerol-3-phosphate dehydrogenase (NAD(P)+): gpsA (bpr_I1540).
  1-Acyl-sn-glycerol 3-phosphate => Phosphatidate. Phosphatidate + CoA <=> 1-Acyl-sn-glycerol 3-phosphate + Acyl-CoA (R02241, EC 2.3.1.51). Catalysed by 1-acyl-sn-glycerol-3-phosphate acyltransferase: plsC3 (bpr_I2792), plsC1 (bpr_I0341).
  sn-Glycerol 3-phosphate <=> Glycerone phosphate. sn-Glycerol 3-phosphate + NADP+ <=> Glycerone phosphate + NADPH + H+ (R00844, EC 1.1.1.94). Catalysed by glycerol-3-phosphate dehydrogenase (NAD(P)+): gpsA.
  sn-Glycerol 3-phosphate <=> Glycerone phosphate. sn-Glycerol 3-phosphate + FAD <=> Glycerone phosphate + FADH2 (R00848, EC 1.1.5.3). Catalysed by glycerol-3-phosphate dehydrogenase: glpA (bpr_I1743).
  sn-Glycerol 3-phosphate => 1-Acyl-sn-glycerol 3-phosphate. Acyl phosphate + sn-Glycerol 3-phosphate <=> 1-Acyl-sn-glycerol 3-phosphate + Orthophosphate (R12241, EC 2.3.1.275). Catalysed by acyl phosphate:glycerol-3-phosphate acyltransferase: bpr_I1541.
  sn-Glycero-3-phosphoethanolamine => Ethanolamine + sn-Glycerol 3-phosphate. sn-Glycero-3-phosphoethanolamine + H2O <=> Ethanolamine + sn-Glycerol 3-phosphate (R01470, EC 3.1.4.46). Catalysed by glycerophosphoryl diester phosphodiesterase: bpr_I2042.
  CDP-diacylglycerol => Phosphatidylglycerophosphate. CDP-diacylglycerol + sn-Glycerol 3-phosphate <=> CMP + Phosphatidylglycerophosphate (R01801, EC 2.7.8.5). Catalysed by CDP-diacylglycerol---glycerol-3-phosphate 3-phosphatidyltransferase: pgsA (bpr_I1285).

## Other genes on the map
  bpr_I2043: hydrolase alpha/beta fold family [K01048; EC 3.1.1.5]
